A KEGG organism pathway
Organism: Lentibacillus amyloliquefaciens (Prokaryotes > Bacteria > Bacilli > Lentibacillus)
Projected from a reference pathway through KEGG orthologs, so not all of it need apply to this organism.

[Reactions]
  L-Tyrosine <=> 3-(4-Hydroxyphenyl)pyruvate. L-Tyrosine + 2-Oxoglutarate <=> 3-(4-Hydroxyphenyl)pyruvate + L-Glutamate (R00734, EC 2.6.1.1, 2.6.1.9). Catalysed by aspartate aminotransferase: AOX59_04540; histidinol-phosphate aminotransferase: AOX59_11780, AOX59_04645.
  3-Fumarylpyruvate => Pyruvate + Fumarate. 3-Fumarylpyruvate + H2O <=> Fumarate + Pyruvate (R01085, EC 3.7.1.5). Catalysed by acylpyruvate hydrolase: AOX59_00255.
  Succinate semialdehyde => Succinate. Succinate semialdehyde + NAD+ + H2O <=> Succinate + NADH + H+ (R00713, EC 1.2.1.16). Catalysed by succinate-semialdehyde dehydrogenase / glutarate-semialdehyde dehydrogenase: gabD (AOX59_17790).
  Succinate semialdehyde => Succinate. Succinate semialdehyde + NADP+ + H2O <=> Succinate + NADPH + H+ (R00714, EC 1.2.1.16, 1.2.1.79). Catalysed by succinate-semialdehyde dehydrogenase / glutarate-semialdehyde dehydrogenase: gabD.
  3,4-Dihydroxyphenylethyleneglycol <=> 3,4-Dihydroxymandelaldehyde. 3,4-Dihydroxyphenylethyleneglycol + NAD+ <=> 3,4-Dihydroxymandelaldehyde + NADH + H+ (R04880, EC 1.1.1.1). Catalysed by S-(hydroxymethyl)glutathione dehydrogenase / alcohol dehydrogenase: AOX59_09150.

This pathway is Tyrosine metabolism - Lentibacillus amyloliquefaciens.
KEGG pathway lao00350
Class: Metabolism > Amino acid metabolism
